AGORA2 Anaerostipes hadrus ERR2221197: Cholesterol metabolism
Organism: Anaerostipes hadrus ERR2221197
4 reactions and 4 genes.

- Dimethylallyl diphosphate + Isopentenyl diphosphate → Geranyl diphosphate + Diphosphate in the cytosol. Dimethylallyltranstransferase (EC 2.5.1.1), encoded by ERR2221197.contigs.RAST.CDS.1225 and unknown genes. Rhea 22411; KEGG R01658; MetaNetX MNXR97512.
- Geranyl diphosphate + Isopentenyl diphosphate → Farnesyl diphosphate + Diphosphate in the cytosol. Geranyltranstransferase (EC 2.5.1.10), encoded by ERR2221197.contigs.RAST.CDS.1225 and unknown genes. Rhea 19364; KEGG R02003; MetaNetX MNXR99634.
- Farnesyl diphosphate + Isopentenyl diphosphate → 2-trans,6-trans,10-trans-geranylgeranyl diphosphate(3-) + Diphosphate in the cytosol. Farnesyltranstransferase (EC 2.5.1.29), encoded by ERR2221197.contigs.RAST.CDS.1507 or ERR2221197.contigs.RAST.CDS.1506. MetaNetX MNXR55435.
- Farnesyl diphosphate + Isopentenyl diphosphate → Diphosphate + trans,trans,cis-Geranylgeranyl diphosphate in the cytosol. Farnesyltranstransferase (Trans, Trans, Cis-Geranylgeranyl Diphosphate-Generating) (EC 2.5.1.-), encoded by ERR2221197.contigs.RAST.CDS.1256. MetaNetX MNXR99666.